MapMan bin: External stimuli response > pathogen > effector-triggered immunity (ETI) network > TNL-mediated effector-triggered immunity
Species: Beta vulgaris
Database: MapMan bin assignment (PLAZA 5.0)
Identifier: 26.9.2.1
Parent bin: External stimuli response > pathogen > effector-triggered immunity (ETI) network
Child terms with annotated genes: External stimuli response > pathogen > effector-triggered immunity (ETI) network > TNL-mediated effector-triggered immunity > effector receptor (NLR) (1); External stimuli response > pathogen > effector-triggered immunity (ETI) network > TNL-mediated effector-triggered immunity > regulatory protein (ADR) (1)

External stimuli response > pathogen > effector-triggered immunity (ETI) network > TNL-mediated effector-triggered immunity > effector receptor (NLR) (1):
EL10Ac6g13736

External stimuli response > pathogen > effector-triggered immunity (ETI) network > TNL-mediated effector-triggered immunity > regulatory protein (ADR) (1):
EL10Ac1g01813
